Protein homeostasis > ubiquitin-proteasome system > ubiquitin-fold protein deconjugation > ubiquitin deconjugation > OTU deubiquitinase activities > deubiquitinase (OTU3-4)
Oryza sativa Kitaake, MapMan bin assignment (PLAZA 5.0)

Identifier: 19.2.3.1.2.3
Parent bin: Protein homeostasis > ubiquitin-proteasome system > ubiquitin-fold protein deconjugation > ubiquitin deconjugation > OTU deubiquitinase activities

Genes assigned to this bin (4):
- OsKitaake01g436700
- OsKitaake03g122200
- OsKitaake08g205500
- OsKitaake09g145900
